Merdicola_faecigallinarum_corn_gapFilled_adapted (ParkinsonLab/Chicken_microbiome): gluconeogenesis I
Organism: Candidatus Merdicola faecigallinarum
18 reactions and 9 genes.

reaction | equation | compartment | EC | gene rule | PMID
rxn00147_c0: ATP:pyruvate,water phosphotransferase | H2O + ATP + Pyruvate → Phosphate + 3 H+ + AMP + Phosphoenolpyruvate | cytosol | 2.7.9.2 | - | -
rxn00459_c0: 2-phospho-D-glycerate hydro-lyase (phosphoenolpyruvate-forming) | 2-Phospho-D-glycerate ⇌ H2O + Phosphoenolpyruvate | cytosol | 4.2.1.11 | k141_155_90_1307 or k141_246_41252_40011 | -
rxn00549_c0: D-Fructose-1,6-bisphosphate 1-phosphohydrolase | H2O + D-fructose-1,6-bisphosphate → Phosphate + D-fructose-6-phosphate | cytosol | 3.1.3.11 | k141_253_20356_18416 | -
rxn00558_c0: D-glucose-6-phosphate aldose-ketose-isomerase | D-glucose-6-phosphate ⇌ D-fructose-6-phosphate | cytosol | 5.3.1.9 | k141_221_24022_22754 | -
rxn02380_c0: beta-D-Glucose 6-phosphate ketol-isomerase | beta-D-Glucose 6-phosphate ⇌ D-fructose-6-phosphate | cytosol | 5.3.1.9 | k141_221_24022_22754 | -
rxn00786_c0: D-fructose-1,6-bisphosphate D-glyceraldehyde-3-phosphate-lyase (glycerone-phosphate-forming) | D-fructose-1,6-bisphosphate ⇌ Glycerone-phosphate + Glyceraldehyde3-phosphate | cytosol | 4.1.2.13, 4.1.2.7 | k141_191_12194_13114 | -
rxn00747_c0: D-glyceraldehyde-3-phosphate aldose-ketose-isomerase | Glyceraldehyde3-phosphate ⇌ Glycerone-phosphate | cytosol | 5.3.1.1 | k141_59_1249_1992 | -
rxn01334_c0: Sedoheptulose 1,7-bisphosphate D-glyceraldehyde-3-phosphate-lyase | Sedoheptulose 1,7-bisphosphate ⇌ Glycerone-phosphate + D-Erythrose4-phosphate | cytosol | 4.1.2.13, 4.1.2.7 | k141_191_12194_13114 | -
rxn01870_c0: D-Fructose 1-phosphate D-glyceraldehyde-3-phosphate-lyase | D-fructose-1-phosphate ⇌ Glycerone-phosphate + D-Glyceraldehyde | cytosol | 4.1.2.13, 4.1.2.7 | k141_191_12194_13114 | -
rxn15116_c0: beta-D-fructose-1,6-bisphosphate D-glyceraldehyde-3-phosphate-lyase (glycerone-phosphate-forming) | 1,6-di-O-phosphonato-beta-D-fructofuranose ⇌ Glycerone-phosphate + Glyceraldehyde3-phosphate | cytosol | 4.1.2.13, 4.1.2.7 | k141_191_12194_13114 | -
rxn00781_c0: D-Glyceraldehyde-3-phosphate:NAD+ oxidoreductase(phosphorylating) | Phosphate + NAD + Glyceraldehyde3-phosphate ⇌ H+ + NADH + 1,3-Bisphospho-D-glycerate | cytosol | 1.2.1.12 | k141_155_4698_5699 | -
rxn01100_c0: ATP:3-phospho-D-glycerate 1-phosphotransferase | ATP + 3-Phosphoglycerate ⇌ ADP + 1,3-Bisphospho-D-glycerate | cytosol | 2.7.2.3 | k141_155_5902_7083 | -
rxn01106_c0: 2-Phospho-D-glycerate 2,3-phosphomutase | 2-Phospho-D-glycerate ⇌ 3-Phosphoglycerate | cytosol | 5.4.2.12 | k141_59_2023_3543 | -
rxn01977_c0: alpha-D-Glucose 6-phosphate ketol-isomerase | D-glucose-6-phosphate ⇌ beta-D-Glucose 6-phosphate | cytosol | 5.3.1.9 | k141_221_24022_22754 | -
rxn02936_c0: 3-Phospho-D-erythronate hydro-lyase | 3-Phospho-D-erythronate ⇌ H2O + Phosphoenol-4-deoxy-3-tetrulosonate | cytosol | 4.2.1.11 | k141_155_90_1307 or k141_246_41252_40011 | -
rxn15364_c0: alpha-D-Glucose 6-phosphate ketol-isomerase | 6-O-phosphonato-alpha-D-glucopyranose ⇌ 6-O-phosphonato-beta-D-fructofuranose | cytosol | 5.3.1.9 | k141_221_24022_22754 | -
rxn15494_c0: beta-D-Fructose 1,6-bisphosphate 1-phosphohydrolase | H2O + 1,6-di-O-phosphonato-beta-D-fructofuranose → Phosphate + 6-O-phosphonato-beta-D-fructofuranose | cytosol | 3.1.3.11 | k141_253_20356_18416 | -
rxn33589_c0: Fructose-bisphosphatase | H2O + 1,6-di-O-phosphonato-beta-D-fructofuranose → Phosphate + D-fructose-6-phosphate | cytosol | 3.1.3.11 | k141_253_20356_18416 | -